Tetrahydrofolate interconversion in Isoptericola sediminis

Class: One-carbon metabolism. Proteins placed by automatic annotation (unreviewed entries).

Member: glycine hydroxymethyltransferase (EC 2.1.2.1). Genes: glyA (HLI28_00105, A0A849JRL0)
  (6R)-5,10-methylene-5,6,7,8-tetrahydrofolate + glycine + H2O = (6S)-5,6,7,8-tetrahydrofolate + L-serine [RHEA:15481]
Member: methylenetetrahydrofolate reductase (NADH) (EC 1.5.1.54); methylenetetrahydrofolate reductase [NAD(P)H] (EC 1.5.1.20). Genes: HLI28_06740 (A0A849K7R7)
  (6S)-5-methyl-5,6,7,8-tetrahydrofolate + NAD(+) = (6R)-5,10-methylene-5,6,7,8-tetrahydrofolate + NADH + H(+) [RHEA:19821]
Member: methylenetetrahydrofolate dehydrogenase (NADP(+)) (EC 1.5.1.5); methenyltetrahydrofolate cyclohydrolase (EC 3.5.4.9). Genes: folD (HLI28_00110, A0A849KBH9)
  (6R)-5,10-methylene-5,6,7,8-tetrahydrofolate + NADP(+) = (6R)-5,10-methenyltetrahydrofolate + NADPH [RHEA:22812]
  (6R)-5,10-methenyltetrahydrofolate + H2O = (6R)-10-formyltetrahydrofolate + H(+) [RHEA:23700]
Other members. Genes: HLI28_01910 (A0A849K203)
